Organism: Paracoccidioides lutzii. Proteins placed by automatic annotation (unreviewed entries).

Sub-pathway: S-methyl-5-thio-alpha-D-ribose 1-phosphate from S-methyl-5'-thioadenosine (phosphorylase route)
Step 1 of 1: S-methyl-5'-thioadenosine phosphorylase (EC 2.4.2.28). Genes: PAAG_01302 (C1GS07)
  S-methyl-5'-thioadenosine + phosphate = 5-(methylsulfanyl)-alpha-D-ribose 1-phosphate + adenine [RHEA:11852]

Sub-pathway: L-methionine from S-methyl-5-thio-alpha-D-ribose 1-phosphate
Step 1 of 6: S-methyl-5-thioribose-1-phosphate isomerase (EC 5.3.1.23). Genes: MRI1 (PAAG_11180, A0A0A2V2H7)
  5-(methylsulfanyl)-alpha-D-ribose 1-phosphate = 5-(methylsulfanyl)-D-ribulose 1-phosphate [RHEA:19989]
Step 5 of 6: acireductone dioxygenase (Fe(2+)-requiring) (EC 1.13.11.54); acireductone dioxygenase (Ni(2+)-requiring) (EC 1.13.11.53). Genes: ADI1 (PAAG_03569, C1GXJ5)
  1,2-dihydroxy-5-(methylsulfanyl)pent-1-en-3-one + O2 = 4-methylsulfanyl-2-oxobutanoate + formate + 2 H(+) [RHEA:24504]
  1,2-dihydroxy-5-(methylsulfanyl)pent-1-en-3-one + O2 = 3-(methylsulfanyl)propanoate + CO + formate + 2 H(+) [RHEA:14161]

Pathway: L-methionine biosynthesis via salvage pathway (amino-acid biosynthesis) in Paracoccidioides lutzii.
